One subsystem of AGORA2 Micrococcus luteus 1058 MLUT, a genome-scale metabolic model of Micrococcus luteus 1058 MLUT, version 2.01: 3 reactions and 2 genes.
Reactions are grouped by the subsystem they have in other AGORA2 strains.

- Dimethylallyl diphosphate + Isopentenyl diphosphate => Geranyl diphosphate + Diphosphate in the cytoplasm. Dimethylallyltranstransferase (EC 2.5.1.1), encoded by Micrococcus_luteus_1058_MLUT__.RAST.CDS.228 and Micrococcus_luteus_1058_MLUT__.RAST.CDS.228 and Micrococcus_luteus_1058_MLUT__.RAST.CDS.228 and (Micrococcus_luteus_1058_MLUT__.RAST.CDS.228 or Micrococcus_luteus_1058_MLUT__.RAST.CDS.186).
- Geranyl diphosphate + Isopentenyl diphosphate => Farnesyl diphosphate + Diphosphate in the cytoplasm. Geranyltranstransferase (EC 2.5.1.10), encoded by (Micrococcus_luteus_1058_MLUT__.RAST.CDS.228 or Micrococcus_luteus_1058_MLUT__.RAST.CDS.186) and Micrococcus_luteus_1058_MLUT__.RAST.CDS.228 and Micrococcus_luteus_1058_MLUT__.RAST.CDS.228 and Micrococcus_luteus_1058_MLUT__.RAST.CDS.228.
- Farnesyl diphosphate + Isopentenyl diphosphate => 2-trans,6-trans,10-trans-geranylgeranyl diphosphate(3-) + Diphosphate in the cytoplasm. Farnesyltranstransferase (EC 2.5.1.29), encoded by Micrococcus_luteus_1058_MLUT__.RAST.CDS.228 or Micrococcus_luteus_1058_MLUT__.RAST.CDS.186 or Micrococcus_luteus_1058_MLUT__.RAST.CDS.228.

Genes: Micrococcus_luteus_1058_MLUT__.RAST.CDS.228, Micrococcus_luteus_1058_MLUT__.RAST.CDS.186

Subsystem: Cholesterol metabolism